D-Alanine metabolism in Bacteroides luhongzhouii
Subsystem of 2650158.4 (emmamglass/ProbioticsAndWomensHealth), a genome-scale metabolic model of Bacteroides luhongzhouii. It holds 3 reactions and 5 genes.
The model file names no subsystems; reactions are grouped by the subsystem or pathway that their identifiers have in BiGG, VMH, KEGG or MetaCyc, so a group may be only a fragment of its pathway.
The model names genes by KEGG entries, such as aps:CFPG_122. These are probably homologs, not this organism's own genes.

1. ALAR, EC 5.1.1.1
   L-Alanine <-> D-Alanine  (cytosol)
   Genes: aps:CFPG_122

2. D-Alanine:poly(ribitol phosphate) ligase (AMP-forming), EC 6.1.1.13
   D-Alanine + (Ribitol phosphate)n + ATP <-> O-D-Alanyl-poly(ribitol phosphate) + PPi + AMP + H+  (cytosol)
   Genes: plu:plu4189 or ldb:Ldb2146

3. ALAALAr, EC 6.3.2.4
   ATP + 2 D-Alanine -> ADP + Phosphate + H+ + Ala-Ala  (cytosol)
   Genes: hhy:Halhy_2387 or bxy:BXY_47740

Genes: plu:plu4189, ldb:Ldb2146, hhy:Halhy_2387, bxy:BXY_47740, aps:CFPG_122